EMBL GEMs Bacillus acidicola FJAT 2406: Carbohydrates and related molecules
Organism: Bacillus acidicola FJAT 2406
12 reactions and 12 genes.
The model file names no subsystems; reactions are grouped by the subsystem or pathway that their identifiers have in BiGG, VMH, KEGG or MetaCyc, so a group may be only a fragment of its pathway.

1. Aldehyde dehydrogenase  propanal  NAD
   H2O + NAD+ + Propanal => 2 H+ + NADH + Propionate (n-C3:0)  (cytosol)
   Genes: WP_066263193.1 or WP_066266650.1

2. Aldehyde dehydrogenase  aminoacetaldehyde  NAD
   H2O + NAD+ + Aminoacetaldehyde => Glycine + H+ + NADH  (cytosol)
   Genes: WP_066263193.1 or WP_066266650.1

3. Aldehyde dehydrogenase  hexanal  NAD, EC 1.2.1.3, 1.2.1.36, 1.2.1.48
   H2O + NAD+ + Hexanal => 2 H+ + Hexanoate (n-C6:0) + NADH  (cytosol)
   Genes: WP_066263193.1 or WP_066266650.1

4. Arabinose reductase, EC 1.1.1.2, 1.1.1.21
   L-Arabinose + H+ + NADPH <=> NADP+ + L Arabinitol  (cytosol)
   Genes: WP_066263715.1 or WP_066263868.1

5. FORAMD, EC 3.5.1.49
   H2O + Formamide => Formate + Ammonium  (cytosol)

6. Glyoxalate carboligase, EC 4.1.1.47
   2 Glyoxylate + H+ => CO2 + 2 Hydroxy 3 oxopropanoate  (cytosol)
   Genes: WP_066266571.1

7. 2 hydroxy 3 oxopropionate reductase  NAD, EC 1.1.1, 1.1.1.60
   (R)-Glycerate + NAD+ <=> H+ + NADH + 2 Hydroxy 3 oxopropanoate  (cytosol)
   Genes: WP_066264947.1

8. Gluconokinase, EC 2.7.1.12
   ATP + D Gluconate => 6-Phospho-D-gluconate + ADP + H+  (cytosol)
   Genes: WP_066268968.1

9. Inositol catabolic reactions  lumped
   ATP + 2-Inosose => ADP + Dihydroxyacetone phosphate + 2 H+ + Malonate semialdehyde  (cytosol)

10. Maltodextrin glucosidase  dextrin
   2 H2O + Dextrin => 2 D-Glucose  (cytosol)
   Genes: WP_066268825.1

11. Salicin 6 phosphate glucohydrolase, EC 3.2.1.86
   H2O + Salicin 6-phosphate => D-Glucose 6-phosphate + 2 Hydroxymethyl phenol  (cytosol)
   Genes: WP_066264083.1

12. Succinate dehydrogenase
   FADH2 [cytosol] + 2 H+ [extracellular space] + Menaquinone 7 [cytosol] => FAD [cytosol] + 2 H+ [cytosol] + Menaquinol 7 [cytosol]
   Genes: WP_066261713.1 and WP_066261714.1 and WP_066261716.1